Path2Models BMID000000141470: Glucosinolate biosynthesis
Organism: Gibberella zeae (strain PH-1 / ATCC MYA-4620 / FGSC 9075 / NRRL 31084)
3 reactions and 4 genes.
The model assigns no subsystems; reactions are grouped by the KEGG pathway of their KEGG reaction, so a group may be only a fragment of its pathway. Arrows are two-way because the pipeline did not curate directions.

1. L-Valine:2-oxoglutarate aminotransferase, EC 2.6.1.42, 2.6.1.6
   3-methyl-2-oxobutanoate + L-glutamate <-> L-valine zwitterion + 2-oxoglutarate  (intracellular)
   Genes: FG00109_1 or FG04570_1 or FG05696_1 or FG09512_1

2. L-Isoleucine:2-oxoglutarate aminotransferase, EC 2.6.1.42, 2.6.1.67
   2-oxoglutarate + L-isoleucine zwitterion <-> (S)-3-methyl-2-oxovalerate + L-glutamate  (intracellular)
   Genes: FG00109_1 or FG04570_1 or FG05696_1 or FG09512_1

3. L-Leucine:2-oxoglutarate aminotransferase, EC 2.6.1.42, 2.6.1.6, 2.6.1.67
   4-methyl-2-oxopentanoate + L-glutamate <-> L-leucine zwitterion + 2-oxoglutarate  (intracellular)
   Genes: FG00109_1 or FG04570_1 or FG05696_1 or FG09512_1